Pathway: Galactose metabolism - Callorhinchus milii (elephant shark)
KEGG pathway cmk00052
Organism: Callorhinchus milii (elephant shark) (Eukaryotes > Animals > other Vertebrates > Cartilaginous fishes)
The steps and any description are KEGG's general ones. This genome's genes are matched to them by orthology.
Class: Metabolism > Carbohydrate metabolism

## Galactose degradation, Leloir pathway, galactose => alpha-D-glucose-1P (module M00632, complete in this genome)
1. D-Galactose <=> alpha-D-Galactose (R10619, EC 5.1.3.3). Catalysed by aldose 1-epimerase: galm (103179215).
2. alpha-D-Galactose => alpha-D-Galactose 1-phosphate. ATP + alpha-D-Galactose <=> ADP + alpha-D-Galactose 1-phosphate (R01092, EC 2.7.1.6). Catalysed by galactokinase: galk1 (103175641).
3. alpha-D-Galactose 1-phosphate + UDP-glucose <=> UDP-alpha-D-galactose + D-Glucose 1-phosphate. UDP-glucose + alpha-D-Galactose 1-phosphate <=> D-Glucose 1-phosphate + UDP-alpha-D-galactose (R00955, EC 2.7.7.12). Catalysed by UDPglucose--hexose-1-phosphate uridylyltransferase: galt (103184884).
4. UDP-alpha-D-galactose <=> UDP-glucose. UDP-glucose <=> UDP-alpha-D-galactose (R00291, EC 5.1.3.2). Catalysed by UDP-glucose 4-epimerase: gale (103188694).

## Further reactions
- D-Tagatose 6-phosphate <=> D-Tagatose 1,6-bisphosphate. D-Tagatose 6-phosphate + ATP <=> D-Tagatose 1,6-bisphosphate + ADP (R03236, EC 2.7.1.11). Catalysed by 6-phosphofructokinase 1: 103182881, 103190252, 103173554.
- D-Tagatose 6-phosphate <=> D-Tagatose 1,6-bisphosphate. CTP + D-Tagatose 6-phosphate <=> CDP + D-Tagatose 1,6-bisphosphate (R03237, EC 2.7.1.11). Catalysed by 6-phosphofructokinase 1: 103182881, 103190252, 103173554.
- D-Tagatose 6-phosphate <=> D-Tagatose 1,6-bisphosphate. UTP + D-Tagatose 6-phosphate <=> UDP + D-Tagatose 1,6-bisphosphate (R03238, EC 2.7.1.11). Catalysed by 6-phosphofructokinase 1: 103182881, 103190252, 103173554.
- D-Tagatose 6-phosphate <=> D-Tagatose 1,6-bisphosphate. ITP + D-Tagatose 6-phosphate <=> IDP + D-Tagatose 1,6-bisphosphate (R03239, EC 2.7.1.11). Catalysed by 6-phosphofructokinase 1: 103182881, 103190252, 103173554.
- UDP-alpha-D-galactose => Lactose. UDP-alpha-D-galactose + D-Glucose <=> UDP + Lactose (R00503, EC 2.4.1.22). Catalysed by beta-1,4-galactosyltransferase 1: b4galt1l (103177647); beta-1,4-galactosyltransferase 2: 103181973, b4galt2 (103182791).
- Lactose => alpha-D-Glucose + D-Galactose. Lactose + H2O <=> alpha-D-Glucose + D-Galactose (R01678, EC 3.2.1.108, 3.2.1.23). Catalysed by lactase-phlorizin hydrolase: 103180388; beta-galactosidase: glb1 (103183377).
- alpha-D-Glucose <=> alpha-D-Glucose 6-phosphate. ATP + alpha-D-Glucose <=> ADP + alpha-D-Glucose 6-phosphate (R01786, EC 2.7.1.1, 2.7.1.2). Catalysed by hexokinase: 103185836, 103185837, 103190172, 103190173, 103190174, 103190177, 103190178, hk2 (103191025); glucokinase: gck (103187782).
- alpha-D-Glucose 6-phosphate <=> alpha-D-Glucose. alpha-D-Glucose 6-phosphate + H2O <=> alpha-D-Glucose + Orthophosphate (R01788, EC 3.1.3.9). Catalysed by glucose-6-phosphatase: 103176385, g6pc3 (103183778), g6pc1a.2 (103190974).
- Sucrose => D-Glucose + D-Fructose. Sucrose + H2O <=> D-Fructose + D-Glucose (R00801, EC 3.2.1.20). Catalysed by maltase-glucoamylase: si (103175535); lysosomal alpha-glucosidase: gaa (103175511), gaa2 (103186597); neutral alpha-glucosidase C: 103190048.
- D-Glucose 1-phosphate <=> UDP-glucose. UTP + D-Glucose 1-phosphate <=> Diphosphate + UDP-glucose (R00289, EC 2.7.7.9). Catalysed by UTP--glucose-1-phosphate uridylyltransferase: ugp2b (103177940).
- D-Glucose 1-phosphate <=> alpha-D-Glucose 6-phosphate (R00959, EC 5.4.2.2). Catalysed by phosphoglucomutase: pgm1 (103188820); phosphoglucomutase / phosphopentomutase: pgm2 (103175848).

## Compounds on the reference map, across all species
UDP-glucose; D-Glucose; UDP-alpha-D-galactose; D-Fructose 6-phosphate; Sucrose; D-Fructose; D-Glucose 1-phosphate; Glycerone phosphate; Glycerol; D-Glyceraldehyde 3-phosphate; D-Galactose; myo-Inositol; D-Mannose; Lactose; alpha-D-Glucose; alpha-D-Galactose 1-phosphate; Raffinose; D-Glyceraldehyde; alpha-D-Glucose 6-phosphate; D-Sorbitol; D-Tagatose; D-Galactonate; alpha-D-Galactose; D-Tagatose 6-phosphate; D-Galactose 6-phosphate; N-Acetyl-D-galactosamine; 2-Dehydro-3-deoxy-D-galactonate; alpha-D-Galactosyl-(1->3)-1D-myo-inositol; 2-Dehydro-3-deoxy-6-phospho-D-galactonate; Stachyose; Galactitol; D-Galactosamine; D-Galactono-1,5-lactone; D-Galactono-1,4-lactone; UDP-alpha-D-galactofuranose; D-Tagatose 1,6-bisphosphate; Lactose 6'-phosphate; Melibiitol; Epimelibiose; 3-beta-D-Galactosyl-sn-glycerol; Melibiose; D-Gal alpha 1->6D-Gal alpha 1->6D-Glucose; Galactan; Galactitol 1-phosphate; N-Acetyl-D-galactosamine 6-phosphate; D-Galactosamine 6-phosphate

## Modules complete in this genome
- Galactose degradation, Leloir pathway, galactose => alpha-D-glucose-1P (M00632)
- UDP-Gal biosynthesis, Gal => UDP-Gal (M00554)

## Related pathways
- Glycolysis / Gluconeogenesis; Pentose phosphate pathway; Pentose and glucuronate interconversions; Fructose and mannose metabolism; Amino sugar and nucleotide sugar metabolism
